Clusters of the STRING functional association network
Organism: Ligilactobacillus agilis

Mixed, incl. Iron-sulfur cluster assembly, and Methyltransferase: BEN83_07905, BEN83_09855, BEN83_09850, rlmH, BEN83_02420, BEN83_02425, BEN83_02430, BEN83_02630, AYP69_03660, BEN83_02640, BEN83_02645, AYP69_03675, sufB, BEN83_04585, BEN83_04590, BEN83_04670, BEN83_04675, BEN83_04680, BEN83_04685, BEN83_04690, BEN83_04795, BEN83_04800, dtd, BEN83_04810, BEN83_04815, BEN83_04820, prmA, BEN83_04830, BEN83_05805, AYP69_09465, BEN83_07005, BEN83_07010, BEN83_07015, BEN83_07020
Mixed, incl. Iron-sulfur cluster assembly, and Cardiolipin synthase: BEN83_09855, BEN83_09850, rlmH, BEN83_02420, BEN83_02425, BEN83_02430, BEN83_02630, AYP69_03660, BEN83_02640, BEN83_02645, AYP69_03675, sufB, BEN83_04585, BEN83_04590, BEN83_04670, BEN83_04675, BEN83_04680, BEN83_04685, BEN83_04690, BEN83_05805, BEN83_07005, BEN83_07010, BEN83_07015, BEN83_07020
Mixed, incl. Sucrose-6F-phosphate phosphohydrolase, and RNA methylation: BEN83_09855, BEN83_09850, rlmH, BEN83_02420, BEN83_02425, BEN83_02430, BEN83_04585, BEN83_04590, BEN83_04670, BEN83_04675, BEN83_04680, BEN83_04685, BEN83_04690
Mixed, incl. Sucrose-6F-phosphate phosphohydrolase, and Serine aminopeptidase, S33: BEN83_09855, BEN83_09850, rlmH, BEN83_04670, BEN83_04675, BEN83_04680, BEN83_04685, BEN83_04690
Mixed, incl. Iron-sulfur cluster assembly, and Cardiolipin synthase: BEN83_02630, AYP69_03660, BEN83_02640, BEN83_02645, AYP69_03675, sufB, BEN83_05805, BEN83_07005, BEN83_07010, BEN83_07015, BEN83_07020
Iron-sulfur cluster assembly, and Cysteine desulfurase: AYP69_03660, BEN83_02640, BEN83_02645, AYP69_03675, sufB
Cardiolipin synthase, and Organic radical: BEN83_05805, BEN83_07005, BEN83_07010, BEN83_07015, BEN83_07020
Mixed, incl. Alpha-amino acid catabolic process, and Haloacid dehalogenase-like hydrolase: BEN83_04795, BEN83_04800, dtd, BEN83_04815, BEN83_04820, prmA, BEN83_04830
Mixed, incl. ABC transporter, CbiO/EcfA subunit, and Cobalt transport protein: BEN83_08020, BEN83_08015, AYP69_02170, BEN83_07930, BEN83_07575, ecfA, ecfA-2, ecfT, truA, BEN83_08380, BEN83_08385, BEN83_08390, AYP69_09555, BEN83_08400, BEN83_08405, GCA_001243975_01034, AYP69_02965, BEN83_00785, AYP69_08365, mrnC, cysS, BEN83_00760, BEN83_00755, BEN83_00750, BEN83_00745, BEN83_00740, BEN83_00735, BEN83_04365, BEN83_04370, BEN83_04375, BEN83_04380
Mixed, incl. ABC transporter, CbiO/EcfA subunit, and Cobalt transport protein: BEN83_08020, BEN83_08015, AYP69_02170, BEN83_07575, ecfA, ecfA-2, ecfT, truA, BEN83_08380, BEN83_08385, BEN83_08390, AYP69_09555, BEN83_08400, BEN83_08405, GCA_001243975_01034, AYP69_02965, BEN83_04365, BEN83_04370, BEN83_04375, BEN83_04380
Mixed, incl. ABC transporter, CbiO/EcfA subunit, and Cobalt transport protein: BEN83_08020, BEN83_08015, AYP69_02170, BEN83_07575, ecfA, ecfA-2, ecfT, truA, BEN83_08385, BEN83_08390, AYP69_09555, AYP69_02965
Cobalt transport protein, and ABC transporter, CbiO/EcfA subunit: BEN83_08020, BEN83_08015, AYP69_02170, BEN83_08385, BEN83_08390, AYP69_09555
ECF transporter, substrate-specific component, and ABC transporter, CbiO/EcfA subunit: BEN83_07575, ecfA, ecfA-2, ecfT, AYP69_02965
Mostly uncharacterized, incl. NRAMP family, and Ribonuclease III domain: BEN83_07930, BEN83_00785, AYP69_08365, mrnC, cysS, BEN83_00760, BEN83_00755, BEN83_00750, BEN83_00745, BEN83_00740, BEN83_00735
Mixed, incl. NRAMP family, and Alpha-amino acid catabolic process: BEN83_00760, BEN83_00755, BEN83_00750, BEN83_00745, BEN83_00740, BEN83_00735
Mixed, incl. Ribonuclease III domain, and Putative helix-turn-helix protein, YlxM/p13-like: BEN83_07930, BEN83_00785, AYP69_08365, mrnC, cysS
Mixed, incl. Terpenoid backbone biosynthesis, and Exonuclease activity: BEN83_07895, BEN83_08360, BEN83_08700, BEN83_00355, GCA_001243975_01247, GCA_001243975_01248, GCA_001243975_01250, GCA_001243975_01251, BEN83_02805, BEN83_02810, BEN83_02815, sbcD, BEN83_02825, BEN83_02830, addA, BEN83_02845, BEN83_02850, GCA_001243975_01574, GCA_001243975_01575, BEN83_02945, BEN83_02950, BEN83_02955, nth, BEN83_04625, BEN83_04635, BEN83_04640, dinG, BEN83_04650, AYP69_04625, BEN83_04660, fni, BEN83_05480
Mixed, incl. Terpenoid backbone biosynthesis, and Prolyl oligopeptidase family: BEN83_07895, BEN83_08360, BEN83_08700, BEN83_00355, GCA_001243975_01247, GCA_001243975_01248, GCA_001243975_01250, GCA_001243975_01251, nth, BEN83_04625, BEN83_04635, BEN83_04640, dinG, BEN83_04650, AYP69_04625, BEN83_04660, fni, BEN83_05480
Terpenoid backbone biosynthesis, and Base excision repair: BEN83_07895, BEN83_08360, BEN83_08700, nth, BEN83_04625, BEN83_04635, BEN83_04640, dinG, BEN83_04650, AYP69_04625, BEN83_04660, fni, BEN83_05480
Terpenoid backbone biosynthesis: BEN83_07895, BEN83_04650, AYP69_04625, BEN83_04660, fni
Mixed, incl. Base excision repair, and DnaD domain: BEN83_08360, nth, BEN83_04625, BEN83_04635, BEN83_04640, dinG
Prolyl oligopeptidase family, and Bacterial inner membrane protein: BEN83_00355, GCA_001243975_01247, GCA_001243975_01248, GCA_001243975_01250, GCA_001243975_01251
Mixed, incl. PD-(D/E)XK nuclease superfamily, and AAA domain: BEN83_02805, BEN83_02810, BEN83_02815, sbcD, BEN83_02825, BEN83_02830, addA, BEN83_02845, BEN83_02850, GCA_001243975_01574, GCA_001243975_01575, BEN83_02945, BEN83_02950, BEN83_02955
Mixed, incl. PD-(D/E)XK nuclease superfamily, and AAA domain: BEN83_02805, BEN83_02810, BEN83_02815, sbcD, BEN83_02825, BEN83_02830, addA
Mixed, incl. Cysteine-rich CPCC, and Cupin domain: BEN83_02845, BEN83_02850, GCA_001243975_01574, GCA_001243975_01575, BEN83_02945, BEN83_02950, BEN83_02955
Mixed, incl. Phosphorelay signal transduction system, and ABC transporter-like, ATP-binding domain: pstA, AYP69_06270, AYP69_06265, BEN83_01390, BEN83_01385, BEN83_01380, BEN83_01375, phoU, pstB, pstB-2, BEN83_01275, BEN83_01270, BEN83_07720, BEN83_07715, BEN83_07710, BEN83_07705, BEN83_07700, BEN83_07695, BEN83_07690, BEN83_07360, BEN83_10315, AYP69_07700, BEN83_09840, BEN83_09835, AYP69_00835, BEN83_09820, BEN83_09815, AYP69_00850, BEN83_09805, AYP69_00860, BEN83_09565, BEN83_09210, BEN83_09215, BEN83_09330, BEN83_09335, AYP69_08725, BEN83_09365, BEN83_09370, AYP69_08690, BEN83_09420, BEN83_00880, BEN83_00875, BEN83_00870, lgt, hprK, BEN83_00845, BEN83_00840, BEN83_00835, BEN83_00830, BEN83_00825, BEN83_00820, nusG, BEN83_00810, BEN83_00730, BEN83_00725, BEN83_00720, BEN83_00710, BEN83_05495, AYP69_04950
Mixed, incl. ABC transporter-like, ATP-binding domain, and Phosphate ion transport: pstA, AYP69_06270, AYP69_06265, phoU, pstB, pstB-2, BEN83_01275, BEN83_01270, BEN83_07720, BEN83_07715, BEN83_07710, BEN83_07705, BEN83_07700, BEN83_07695, BEN83_07690, BEN83_07360, BEN83_09565, BEN83_09330, BEN83_09335, AYP69_08725, BEN83_09365, BEN83_09370, AYP69_08690, BEN83_09420, BEN83_00880, BEN83_00875, BEN83_00870, BEN83_00730, BEN83_00725, BEN83_00720, BEN83_00710
Mixed, incl. MacB, ATP-binding domain, and Mtb iron assimilation by chelation: BEN83_07720, BEN83_07715, BEN83_07710, BEN83_07705, BEN83_07700, BEN83_07695, BEN83_07690, BEN83_07360, BEN83_09565, BEN83_09330, BEN83_09335, AYP69_08725, BEN83_09365, BEN83_09370, AYP69_08690, BEN83_09420, BEN83_00880, BEN83_00875, BEN83_00870, BEN83_00730, BEN83_00725, BEN83_00720, BEN83_00710
Mixed, incl. MacB, ATP-binding domain, and ABC3 transporter permease protein domain: BEN83_07705, BEN83_07360, BEN83_09330, BEN83_09335, AYP69_08725, BEN83_00880, BEN83_00875, BEN83_00870, BEN83_00730, BEN83_00725, BEN83_00720, BEN83_00710
MacB-like periplasmic core domain, and MacB, ATP-binding domain: BEN83_07705, BEN83_07360, BEN83_09330, BEN83_09335, AYP69_08725
Mixed, incl. Mtb iron assimilation by chelation, and Macro domain-like: BEN83_07720, BEN83_07715, BEN83_07710, BEN83_07700, BEN83_07695, BEN83_07690, BEN83_09565, BEN83_09365, BEN83_09370, AYP69_08690, BEN83_09420
Mixed, incl. Mtb iron assimilation by chelation, and Macro domain-like: BEN83_07720, BEN83_07715, BEN83_07710, BEN83_07700, BEN83_07695, BEN83_07690
Mtb iron assimilation by chelation, and Xylene degradation: BEN83_09565, BEN83_09365, BEN83_09370, AYP69_08690, BEN83_09420
Phosphate ion transport: pstA, AYP69_06270, AYP69_06265, phoU, pstB, pstB-2
Mixed, incl. Two-component regulatory system, and Phosphorelay sensor kinase activity: BEN83_01390, BEN83_01385, BEN83_01380, BEN83_01375, BEN83_10315, AYP69_07700, BEN83_09840, BEN83_09835, AYP69_00835, BEN83_09820, BEN83_09815, AYP69_00850, BEN83_09805, AYP69_00860, BEN83_09210, BEN83_09215, lgt, hprK, BEN83_00845, BEN83_00840, BEN83_00835, BEN83_00830, BEN83_00825, BEN83_00820, nusG, BEN83_00810, BEN83_05495, AYP69_04950
Mixed, incl. Two-component regulatory system, and PAS domain: BEN83_01390, BEN83_01385, BEN83_01380, BEN83_01375, BEN83_10315, AYP69_07700, BEN83_09840, BEN83_09835, AYP69_00835, BEN83_09820, BEN83_09815, AYP69_00850, BEN83_09805, AYP69_00860, BEN83_09210, BEN83_09215, BEN83_05495, AYP69_04950
Two-component regulatory system: BEN83_10315, AYP69_07700, BEN83_09210, BEN83_09215, BEN83_05495, AYP69_04950
Mixed, incl. PAS domain, and tRNA 3-trailer cleavage: BEN83_09835, AYP69_00835, BEN83_09820, BEN83_09815, AYP69_00850
Mixed, incl. Phosphorelay sensor kinase activity, and PspC domain: lgt, hprK, BEN83_00845, BEN83_00840, BEN83_00835, BEN83_00830, BEN83_00825, BEN83_00820, nusG, BEN83_00810
Mixed, incl. PAS domain, and KOW (Kyprides, Ouzounis, Woese) motif.: BEN83_00835, BEN83_00830, BEN83_00825, BEN83_00820, nusG
